Organism: Pseudomonas mosselii. Proteins placed by automatic annotation (unreviewed entries).

Sub-pathway: D-glycero-alpha-D-manno-heptose 7-phosphate and D-glycero-beta-D-manno-heptose 7-phosphate from sedoheptulose 7-phosphate
Step 1 of 1: D-sedoheptulose-7-phosphate isomerase (EC 5.3.1.28). Genes: gmhA (FEM01_13025, A0A5R8Z2Z2)
  2 D-sedoheptulose 7-phosphate = D-glycero-alpha-D-manno-heptose 7-phosphate + D-glycero-beta-D-manno-heptose 7-phosphate [RHEA:27489]

Pathway: D-glycero-D-manno-heptose 7-phosphate biosynthesis (carbohydrate biosynthesis) in Pseudomonas mosselii.
